A KEGG organism pathway
Organism: Acetobacter aceti (Prokaryotes > Bacteria > Alphaproteobacteria > Acetobacter)
The steps and any description are KEGG's general ones. This genome's genes are matched to them by orthology.

Reactions
Daidzin => Daidzein. Daidzin + H2O <=> Daidzein + beta-D-Glucose (R13051, EC 3.2.1.21). Catalysed by beta-glucosidase: A0U92_13925.
Genistin => Genistein. Genistin + H2O <=> Genistein + beta-D-Glucose (R13052, EC 3.2.1.21). Catalysed by beta-glucosidase: A0U92_13925.
Isoquercitrin => Quercetin. Isoquercitrin + H2O <=> Quercetin + beta-D-Glucose (R13065, EC 3.2.1.21). Catalysed by beta-glucosidase: A0U92_13925.
Naringenin 7-O-beta-D-glucoside => Naringenin. Naringenin 7-O-beta-D-glucoside + H2O <=> Naringenin + beta-D-Glucose (R13081, EC 3.2.1.21). Catalysed by beta-glucosidase: A0U92_13925.

This pathway is Degradation of flavonoids - Acetobacter aceti.
KEGG pathway aace00946
Class: Metabolism > Biosynthesis of other secondary metabolites

Flavonoids are polyphenolic compounds with the C6-C3-C6 skeleton structure. Natural flavonoids, including their O-glycoside and C-glycoside forms, are synthesized as plant secondary metabolites and thus ubiquitously found in foods of plant origin. Because of the potential health benefits of dietary flavonoids, there has been much interest in characterizing the involvement of gut microbiome and identifying key metabolites and their interactions. For example, equol metabolized from soy products is known to have estrogenic activity.
